Organism: Chlorocebus sabaeus
Source: Rat Genome Database Pathway Ontology annotations
Evidence codes: ISO sequence orthology

Genes annotated directly: ISO from SMPDB (8):
ADCY2, GNAS, GNB1, GNG12, MYL3, MYLK, PRKACB, PTGIR

Pathway: prostaglandin I2 signaling pathway
Prostaglandin I2 signaling exerts potent vasodilator and anti-thrombic effects. Its actions oppose those of thromboxane A2, the other prostanoid important for the cardiovascular system homeostasis.
Identifier: PW:0001531
Synonyms: prostacyclin signaling pathway
Parent terms: is a prostaglandin signaling pathway
